A KEGG organism pathway
Organism: Actinoplanes sp. SE50 (Prokaryotes > Bacteria > Actinomycetota > Actinoplanes)
Genes are placed on KEGG's reference pathway by orthology. The organism may not use every step.

[Reaction sequence 1 (genes listed for only part of it)]
1. D-Glucose 1-phosphate => UDP-glucose. UTP + D-Glucose 1-phosphate <=> Diphosphate + UDP-glucose (R00289, EC 2.7.7.9). Catalysed by UTP--glucose-1-phosphate uridylyltransferase: ACWT_7680.
2. UDP-glucose => Amylose. UDP-glucose + Amylose <=> UDP + Amylose (R00292, EC 2.4.1.11). Catalysed by glycogen synthase: ACWT_2158, ACWT_6495.
3. From the substrate of step 1: D-Glucose 1-phosphate => ADP-glucose. ATP + D-Glucose 1-phosphate <=> Diphosphate + ADP-glucose (R00948, EC 2.7.7.27). Catalysed by glucose-1-phosphate adenylyltransferase: ACWT_4965.
4. ADP-glucose => Amylose. Reaction R02421. No gene is listed for this step.
5. Amylose <=> Starch (R02110, EC 2.4.1.18). Catalysed by 1,4-alpha-glucan branching enzyme: ACWT_5089, ACWT_5202.

[Reaction sequence 2 (genes listed for only part of it)]
1. D-Glucose 1-phosphate => ADP-glucose. Reaction R00948 (ACWT_4965), as in step 3 of reaction sequence 1.
2. ADP-glucose => Amylose. Reaction R02421. No gene is listed for this step.
3. Amylose => Starch. Reaction R02110 (ACWT_5089, ACWT_5202), as in step 5 of reaction sequence 1.
4. Starch => Maltodextrin. Starch + n H2O <=> (n+1) Maltodextrin (R11261, EC 3.2.1.68). Catalysed by isoamylase: ACWT_2701, ACWT_4557, ACWT_6493.
5. Maltodextrin <=> 1-alpha-D-[(1->4)-alpha-D-Glucosyl](n-1)-alpha-D-glucopyranoside (R01824, EC 5.4.99.15). Catalysed by (1->4)-alpha-D-glucan 1-alpha-D-glucosylmutase: ACWT_6492.
6. 1-alpha-D-[(1->4)-alpha-D-Glucosyl](n-1)-alpha-D-glucopyranoside => alpha,alpha-Trehalose. 1-alpha-D-[(1->4)-alpha-D-Glucosyl](n-1)-alpha-D-glucopyranoside + H2O <=> alpha,alpha-Trehalose + Maltodextrin (R11256, EC 3.2.1.141). Catalysed by maltooligosyltrehalose trehalohydrolase: ACWT_6491.

[Reaction sequence 3]
1. Starch => D-Glucose 1-phosphate. Starch + Orthophosphate <=> Amylose + D-Glucose 1-phosphate (R02111, EC 2.4.1.1). Catalysed by glycogen phosphorylase: ACWT_6789; 4-alpha-glucanotransferase: ACWT_3546, ACWT_7451.
2. D-Glucose 1-phosphate <=> D-Glucose 6-phosphate (R08639, EC 5.4.2.2). Catalysed by phosphoglucomutase: ACWT_2676.

[Further reactions]
- D-Glucose => D-Glucose 6-phosphate. ATP + D-Glucose <=> ADP + D-Glucose 6-phosphate (R00299, EC 2.7.1.2). Catalysed by glucokinase: ACWT_1552, ACWT_4984, ACWT_7867.
- D-Glucose 6-phosphate <=> D-Fructose 6-phosphate (R00771, EC 5.3.1.9). Catalysed by glucose-6-phosphate isomerase: ACWT_2568.
- UDP-glucose + D-Glucose 6-phosphate => alpha,alpha'-Trehalose 6-phosphate. UDP-glucose + alpha-D-Glucose 6-phosphate <=> UDP + alpha,alpha'-Trehalose 6-phosphate (R02737, EC 2.4.1.15). Catalysed by trehalose 6-phosphate synthase: ACWT_1188, ACWT_1556, ACWT_2055, ACWT_3289.
- alpha,alpha'-Trehalose 6-phosphate => alpha,alpha-Trehalose. alpha,alpha'-Trehalose 6-phosphate + H2O <=> alpha,alpha-Trehalose + Orthophosphate (R02778, EC 3.1.3.12). Catalysed by trehalose 6-phosphate phosphatase: ACWT_7579.
- D-Glucose 1-phosphate + ADP-glucose => alpha-Maltose 1-phosphate. ADP-glucose + D-Glucose 1-phosphate <=> ADP + alpha-Maltose 1-phosphate (R11530, EC 2.4.1.342). Catalysed by alpha-maltose-1-phosphate synthase: ACWT_2008, ACWT_4673, ACWT_4963.
- alpha-Maltose 1-phosphate => Amylose. alpha-Maltose 1-phosphate + Amylose(n) <=> Orthophosphate + Amylose(n+2) (R09994, EC 2.4.99.16). Catalysed by starch synthase (maltosyl-transferring): ACWT_5199.
- Cellulose => Cellobiose. Cellulose + H2O <=> Cellulose + Cellobiose (R02886, EC 3.2.1.91). Catalysed by cellulose 1,4-beta-cellobiosidase: ACWT_5215.
- Cellobiose => D-Glucose. Cellobiose + H2O <=> 2 D-Glucose (R00306, EC 3.2.1.21). Catalysed by beta-glucosidase: ACWT_1289, ACWT_2301, ACWT_2606, ACWT_6295; beta-glucosidase: ACWT_0418, ACWT_5539, ACWT_6549, ACWT_7810.
- 6-Phospho-beta-D-glucosyl-(1,4)-D-glucose => D-Glucose 6-phosphate + D-Glucose. 6-Phospho-beta-D-glucosyl-(1,4)-D-glucose + H2O <=> D-Glucose + D-Glucose 6-phosphate (R00839, EC 3.2.1.86). Catalysed by 6-phospho-beta-glucosidase: ACWT_2033, ACWT_5272.
- Cellulose => Cellodextrin. Cellulose + H2O <=> Cellulose + Cellodextrin (R11307, EC 3.2.1.4). Catalysed by endoglucanase: ACWT_1087, ACWT_2023, ACWT_2656, ACWT_3123, ACWT_3970, ACWT_5047, ACWT_5447, ACWT_5998, ACWT_6045, ACWT_6205.
- Cellodextrin => Cellobiose + D-Glucose. Cellodextrin + (n-2) H2O <=> (n-2) D-Glucose + Cellobiose (R02887, EC 3.2.1.21). Catalysed by beta-glucosidase: ACWT_1289, ACWT_2301, ACWT_2606, ACWT_6295; beta-glucosidase: ACWT_0418, ACWT_5539, ACWT_6549, ACWT_7810.
- Cellodextrin <=> Cellobiose (R11308, EC 3.2.1.4, 3.2.1.91). Catalysed by endoglucanase: ACWT_1087, ACWT_2023, ACWT_2656, ACWT_3123, ACWT_3970, ACWT_5047, ACWT_5447, ACWT_5998, ACWT_6045, ACWT_6205; cellulose 1,4-beta-cellobiosidase: ACWT_5215.
- Starch <=> Dextrin + Maltose (R02112, EC 3.2.1.1, 3.2.1.133). Catalysed by alpha-amylase: ACWT_5491; cyclomaltodextrinase / maltogenic alpha-amylase / neopullulanase: ACWT_4371; maltose alpha-D-glucosyltransferase / alpha-amylase: ACWT_5200, ACWT_7388.
- Maltose => D-Glucose. Maltose + H2O <=> 2 D-Glucose (R00028, EC 3.2.1.20). Catalysed by alpha-glucosidase: ACWT_1140, ACWT_2420, ACWT_6708.
- Maltose <=> alpha,alpha-Trehalose (R01557, EC 5.4.99.16). Catalysed by maltose alpha-D-glucosyltransferase / alpha-amylase: ACWT_5200, ACWT_7388.
- Maltose => D-Glucose + Amylose. Amylose + n D-Glucose <=> n Maltose (R05196, EC 2.4.1.25). Catalysed by 4-alpha-glucanotransferase: ACWT_3546, ACWT_7451.
- Maltose => alpha-Maltose 1-phosphate. ATP + Maltose <=> ADP + alpha-Maltose 1-phosphate (R09945, EC 2.7.1.175). Catalysed by maltokinase: ACWT_5201.
- Dextrin => D-Glucose. Dextrin + H2O <=> D-Glucose + Dextrin (R01791, EC 3.2.1.10). Catalysed by oligo-1,6-glucosidase: ACWT_6692.
- Starch <=> Cyclomaltodextrin (R11260, EC 2.4.1.19). Catalysed by cyclomaltodextrin glucanotransferase: ACWT_3556.
- Cyclomaltodextrin => Maltodextrin. Cyclomaltodextrin + H2O <=> Maltodextrin (R03122, EC 3.2.1.54). Catalysed by cyclomaltodextrinase / maltogenic alpha-amylase / neopullulanase: ACWT_4371.
- Maltodextrin => Maltose. Maltodextrin + H2O <=> Maltose (R11262, EC 3.2.1.1, 3.2.1.133). Catalysed by alpha-amylase: ACWT_5491; cyclomaltodextrinase / maltogenic alpha-amylase / neopullulanase: ACWT_4371; maltose alpha-D-glucosyltransferase / alpha-amylase: ACWT_5200, ACWT_7388.
- Sucrose => D-Glucose + D-Fructose. Sucrose + H2O <=> D-Fructose + D-Glucose (R00801, EC 3.2.1.10, 3.2.1.20). Catalysed by oligo-1,6-glucosidase: ACWT_6692; alpha-glucosidase: ACWT_1140, ACWT_2420, ACWT_6708.
- D-Fructose => D-Fructose 6-phosphate. ATP + D-Fructose <=> ADP + D-Fructose 6-phosphate (R00760, EC 2.7.1.4). Catalysed by fructokinase: ACWT_1785, ACWT_3738.
- Isomaltose => D-Glucose. Isomaltose + H2O <=> alpha-D-Glucose + D-Glucose (R01718, EC 3.2.1.10). Catalysed by oligo-1,6-glucosidase: ACWT_6692.
- beta-D-Glucoside => D-Glucose. beta-D-Glucoside + H2O <=> D-Glucose + ROH (R03527, EC 3.2.1.21). Catalysed by beta-glucosidase: ACWT_1289, ACWT_2301, ACWT_2606, ACWT_6295; beta-glucosidase: ACWT_0418, ACWT_5539, ACWT_6549, ACWT_7810.

The pathway described above: Starch and sucrose metabolism - Actinoplanes sp. SE50
KEGG pathway acts00500
Class: Metabolism > Carbohydrate metabolism

[Modules complete in this genome]
- Glycogen biosynthesis, glucose-1P => glycogen/starch (M00854)
